One subsystem of Vibrio_splendidus_S52_bc47_testmultiplegenomes (TheMEMOLab/SalmonMicrobialGenomeAtlas_SMGA), a genome-scale metabolic model of Vibrio splendidus: 20 reactions and 18 genes.
The model file names no subsystems; reactions are grouped by the subsystem or pathway that their identifiers have in BiGG, VMH, KEGG or MetaCyc, so a group may be only a fragment of its pathway.

- H+ + L-Arogenate => H2O + CO2 + L-Phenylalanine in the cytosol. L arogenate hydro lyase decarboxylating L phenylalanine forming (EC 4.2.1.51, 4.2.1.91), encoded by Vibrio_splendidus_S52_bc47__testmultiplegenomes.RAST.CDS.2341.
- NAD+ + L-Arogenate => CO2 + NADH + L-Tyrosine in the cytosol. L arogenate NAD plus oxidoreductase (EC 1.3.1.43, 1.3.1.79), encoded by Vibrio_splendidus_S52_bc47__testmultiplegenomes.RAST.CDS.497.
- H2O + Phosphoenolpyruvate + D-Erythrose 4-phosphate => Phosphate + 2-Dehydro-3-deoxy-D-arabino-heptonate 7-phosphate in the cytosol. Phosphoenolpyruvate D erythrose 4 phosphate C 1 carboxyvinyltransferase phosphate hydrolysing 2 carboxy 2 oxoethyl forming (EC 2.5.1.54, 4.1.2.15), encoded by Vibrio_splendidus_S52_bc47__testmultiplegenomes.RAST.CDS.2482 or Vibrio_splendidus_S52_bc47__testmultiplegenomes.RAST.CDS.4727 or Vibrio_splendidus_S52_bc47__testmultiplegenomes.RAST.CDS.498.
- 2-Dehydro-3-deoxy-D-arabino-heptonate 7-phosphate => Phosphate + 3-Dehydroquinate in the cytosol. 2 Dehydro 3 deoxy D arabino heptonate 7 phosphate phosphate lyase cyclyzing (EC 4.2.3.4), encoded by Vibrio_splendidus_S52_bc47__testmultiplegenomes.RAST.CDS.1304.
- 3-Dehydroquinate => H2O + 3-Dehydroshikimate in the cytosol. 3 Dehydroquinate hydro lyase (EC 4.2.1.10), encoded by Vibrio_splendidus_S52_bc47__testmultiplegenomes.RAST.CDS.1231.
- NADP+ + Shikimate <=> H+ + NADPH + 3-Dehydroshikimate in the cytosol. Shikimate NADP plus 3 oxidoreductase (EC 1.1.1.25, 1.1.1.282), encoded by Vibrio_splendidus_S52_bc47__testmultiplegenomes.RAST.CDS.1106.
- ATP + Shikimate => H+ + ADP + Shikimate 5-phosphate in the cytosol. ATP shikimate 3 phosphotransferase (EC 2.7.1.71), encoded by Vibrio_splendidus_S52_bc47__testmultiplegenomes.RAST.CDS.1303.
- Phosphoenolpyruvate + Shikimate 5-phosphate <=> Phosphate + 5-O-(1-Carboxyvinyl)-3-phosphoshikimate in the cytosol. Phosphoenolpyruvate 3 phosphoshikimate 5 O 1 carboxyvinyl transferase (EC 2.5.1.19), encoded by Vibrio_splendidus_S52_bc47__testmultiplegenomes.RAST.CDS.497 or Vibrio_splendidus_S52_bc47__testmultiplegenomes.RAST.CDS.2118.
- 5-O-(1-Carboxyvinyl)-3-phosphoshikimate => Phosphate + Chorismate in the cytosol. 5 O 1 Carboxyvinyl 3 phosphoshikimate phosphate lyase chorismate forming (EC 4.2.3.5), encoded by Vibrio_splendidus_S52_bc47__testmultiplegenomes.RAST.CDS.1938.
- Ammonium + Chorismate => H2O + H+ + Pyruvate + Anthranilate in the cytosol. chorismate pyruvate lyase amino accepting anthranilate forming (EC 4.1.3.27), encoded by Vibrio_splendidus_S52_bc47__testmultiplegenomes.RAST.CDS.2221 and Vibrio_splendidus_S52_bc47__testmultiplegenomes.RAST.CDS.2222.
- 5-Phospho-alpha-D-ribose 1-diphosphate + Anthranilate => H+ + Diphosphate + N-(5-Phospho-D-ribosyl)anthranilate in the cytosol. N 5 Phospho D ribosylanthranilate pyrophosphate phosphoribosyl transferase (EC 2.4.2.18), encoded by Vibrio_splendidus_S52_bc47__testmultiplegenomes.RAST.CDS.2220.
- N-(5-Phospho-D-ribosyl)anthranilate <=> 1-(2-Carboxyphenylamino)-1-deoxy-D-ribulose 5-phosphate in the cytosol. N 5 Phospho beta D ribosylanthranilate ketol isomerase (EC 5.3.1.24), encoded by Vibrio_splendidus_S52_bc47__testmultiplegenomes.RAST.CDS.2219.
- H+ + 1-(2-Carboxyphenylamino)-1-deoxy-D-ribulose 5-phosphate => H2O + CO2 + C'-(3-Indolyl)-glycerol 3-phosphate in the cytosol. 1 2 Carboxyphenylamino 1 deoxy D ribulose 5 phosphate carboxy lyasecyclizing (EC 4.1.1.48), encoded by Vibrio_splendidus_S52_bc47__testmultiplegenomes.RAST.CDS.2219.
- C'-(3-Indolyl)-glycerol 3-phosphate <=> Indole + Glyceraldehyde 3-phosphate in the cytosol. 1S 2R 1 C indol 3 ylglycerol 3 phosphate D glyceraldehyde 3 phosphate lyase (EC 4.1.2.8, 4.2.1.20), encoded by Vibrio_splendidus_S52_bc47__testmultiplegenomes.RAST.CDS.2218 and Vibrio_splendidus_S52_bc47__testmultiplegenomes.RAST.CDS.2217.
- L-Serine + Indole => H2O + L-Tryptophan in the cytosol. L serine hydro lyase adding indole L tryptophan forming (EC 4.2.1.122, 4.2.1.20), encoded by Vibrio_splendidus_S52_bc47__testmultiplegenomes.RAST.CDS.2218 and Vibrio_splendidus_S52_bc47__testmultiplegenomes.RAST.CDS.2217.
- L-Glutamine + Chorismate => H+ + Pyruvate + L-Glutamate + Anthranilate in the cytosol. Chorismate pyruvate lyase amino accepting (EC 4.1.3.27), encoded by Vibrio_splendidus_S52_bc47__testmultiplegenomes.RAST.CDS.2222 and Vibrio_splendidus_S52_bc47__testmultiplegenomes.RAST.CDS.2221.
- Chorismate => Prephenate in the cytosol. Chorismate pyruvatemutase (EC 5.4.99.5), encoded by (Vibrio_splendidus_S52_bc47__testmultiplegenomes.RAST.CDS.489 or Vibrio_splendidus_S52_bc47__testmultiplegenomes.RAST.CDS.497) or (Vibrio_splendidus_S52_bc47__testmultiplegenomes.RAST.CDS.2341 or Vibrio_splendidus_S52_bc47__testmultiplegenomes.RAST.CDS.489).
- H+ + Prephenate => H2O + CO2 + Phenylpyruvate in the cytosol. prephenate hydro lyase decarboxylating phenylpyruvate forming (EC 4.2.1.51, 4.2.1.91), encoded by (Vibrio_splendidus_S52_bc47__testmultiplegenomes.RAST.CDS.489 or Vibrio_splendidus_S52_bc47__testmultiplegenomes.RAST.CDS.497) or (Vibrio_splendidus_S52_bc47__testmultiplegenomes.RAST.CDS.2341 or Vibrio_splendidus_S52_bc47__testmultiplegenomes.RAST.CDS.489).
- NAD+ + Prephenate => CO2 + NADH + 3-(4-Hydroxyphenyl)pyruvate in the cytosol. Prephenate NAD plus oxidoreductasedecarboxylating (EC 1.3.1.12), encoded by Vibrio_splendidus_S52_bc47__testmultiplegenomes.RAST.CDS.497 or Vibrio_splendidus_S52_bc47__testmultiplegenomes.RAST.CDS.2118.
- NADP+ + Prephenate => CO2 + NADPH + 3-(4-Hydroxyphenyl)pyruvate in the cytosol. Prephenate NADP plus oxidoreductasedecarboxylating (EC 1.3.1.13), encoded by Vibrio_splendidus_S52_bc47__testmultiplegenomes.RAST.CDS.497.

Subsystem: Phenylalanine, tyrosine and tryptophan biosynthesis